Organism: Leptospira idonii. Proteins placed by automatic annotation (unreviewed entries).

Sub-pathway: isopentenyl diphosphate from 1-deoxy-D-xylulose 5-phosphate
Step 1 of 6: 1-deoxy-D-xylulose-5-phosphate reductoisomerase (EC 1.1.1.267). Genes: dxr (EHS15_00705, A0A4R9M4R9)
  2-C-methyl-D-erythritol 4-phosphate + NADP(+) = 1-deoxy-D-xylulose 5-phosphate + NADPH + H(+) [RHEA:13717]
Step 3 of 6: 4-(cytidine 5'-diphospho)-2-C-methyl-D-erythritol kinase (EC 2.7.1.148). Genes: ispE (EHS15_01685, A0A4R9M2B2)
  4-CDP-2-C-methyl-D-erythritol + ATP = 4-CDP-2-C-methyl-D-erythritol 2-phosphate + ADP + H(+) [RHEA:18437]
Step 4 of 6: 2-C-methyl-D-erythritol 2,4-cyclodiphosphate synthase (EC 4.6.1.12). Genes: ispF (EHS15_01245, A0A4R9M568)
  4-CDP-2-C-methyl-D-erythritol 2-phosphate = 2-C-methyl-D-erythritol 2,4-cyclic diphosphate + CMP [RHEA:23864]
Step 5 of 6: (E)-4-hydroxy-3-methylbut-2-enyl-diphosphate synthase (flavodoxin) (EC 1.17.7.3); (E)-4-hydroxy-3-methylbut-2-enyl-diphosphate synthase (ferredoxin) (EC 1.17.7.1). Genes: ispG (EHS15_05645, A0A4R9M0I5)
  (2E)-4-hydroxy-3-methylbut-2-enyl diphosphate + oxidized [flavodoxin] + H2O + 2 H(+) = 2-C-methyl-D-erythritol 2,4-cyclic diphosphate + reduced [flavodoxin] [RHEA:43604]
  (2E)-4-hydroxy-3-methylbut-2-enyl diphosphate + 2 oxidized [2Fe-2S]-[ferredoxin] + H2O = 2-C-methyl-D-erythritol 2,4-cyclic diphosphate + 2 reduced [2Fe-2S]-[ferredoxin] + H(+) [RHEA:26119]
Step 6 of 6: 4-hydroxy-3-methylbut-2-enyl diphosphate reductase (EC 1.17.7.4). Genes: ispH (EHS15_13750, A0A4R9LW03)
  isopentenyl diphosphate + 2 oxidized [2Fe-2S]-[ferredoxin] + H2O = (2E)-4-hydroxy-3-methylbut-2-enyl diphosphate + 2 reduced [2Fe-2S]-[ferredoxin] + 2 H(+) [RHEA:24488]
  dimethylallyl diphosphate + 2 oxidized [2Fe-2S]-[ferredoxin] + H2O = (2E)-4-hydroxy-3-methylbut-2-enyl diphosphate + 2 reduced [2Fe-2S]-[ferredoxin] + 2 H(+) [RHEA:24825]

Pathway: isopentenyl diphosphate biosynthesis via DXP pathway (isoprenoid biosynthesis) in Leptospira idonii.
